Glutathione metabolism in Candidatus Accumulibacter phosphatis
Subsystem of KBase model GCF_000024165.1, a genome-scale metabolic model of Candidatus Accumulibacter phosphatis. It holds 4 reactions and 8 genes.
The model file names no subsystems; reactions are grouped by the subsystem or pathway that their identifiers have in BiGG, VMH, KEGG or MetaCyc, so a group may be only a fragment of its pathway.

reaction | equation | compartment | EC | gene rule | PMID
gamma-L-Glutamyl-L-cysteine:glycine ligase (ADP-forming) | ATP + Glycine + gamma-Glutamylcysteine => ADP + Phosphate + GSH + H+ | cytosol | 6.3.2.3 | CAP2UW1_RS03365 | -
Glutathione:hydrogen-peroxide oxidoreductase | H2O2 + 2 GSH => 2 H2O + Oxidized glutathione | cytosol | 1.11.1.9 | CAP2UW1_RS09730 and CAP2UW1_RS19655 | -
glutathione gamma-glutamylaminopeptidase | H2O + GSH <=> L-Glutamate + Cys-Gly | cytosol | 2.3.2.2, 3.4.19.13 | CAP2UW1_RS01180 and CAP2UW1_RS05870 | -
L-cysteinylglycine dipeptidase | H2O + Cys-Gly <=> Glycine + L-Cysteine | cytosol | 3.4.11.1, 3.4.11.2, 3.4.11.23 | CAP2UW1_RS14325 or CAP2UW1_RS20515 or CAP2UW1_RS18050 | -